Ligases: forming carbon-sulfur bonds (EC 6.2) in the metabolic network seed_Seed242231_4 of Neisseria gonorrhoeae (strain ATCC 700825 / FA 1090)

- FACOAL140(ISO) (rxn05247): CoA + ATP + fa1 => diphosphate + AMP + fa1coa [cytoplasm]. Genes: peg.1072 or peg.218. EC 6.2.1.3
- FACOAL150(anteiso) (rxn05248): CoA + ATP + fa4 => diphosphate + AMP + fa4coa [cytoplasm]. Genes: peg.1072 or peg.218. EC 6.2.1.3
- FACOAL150(ISO) (rxn05249): CoA + ATP + fa3 => diphosphate + AMP + fa3coa [cytoplasm]. Genes: peg.1072 or peg.218. EC 6.2.1.3
- FACOAL160(ISO) (rxn05250): CoA + ATP + fa6 => diphosphate + AMP + fa6coa [cytoplasm]. Genes: peg.1072 or peg.218. EC 6.2.1.3
- FACOAL170(anteiso) (rxn05251): CoA + ATP + fa12 => diphosphate + AMP + fa12coa [cytoplasm]. Genes: peg.1072 or peg.218. EC 6.2.1.3
- FACOAL170(ISO) (rxn05252): CoA + ATP + fa11 => diphosphate + AMP + fa11coa [cytoplasm]. Genes: peg.1072 or peg.218. EC 6.2.1.3
- acyl-coenzyme A ligase (rxn09449): CoA + ATP + octadecanoate => octadecanoyl-CoA + diphosphate + AMP [cytoplasm]. Genes: peg.1072 or peg.218. EC 6.2.1.3
- Succinate:CoA ligase (ADP-forming) (rxn00285): succinyl-CoA + ADP + phosphate <=> CoA + ATP + succinate [cytoplasm]. Genes: peg.353 and peg.354. EC 6.2.1.5
- acyl-coenzyme A ligase (rxn05736): CoA + ATP + tetradecanoate => tetradecanoyl-CoA + diphosphate + AMP [cytoplasm]. Genes: peg.1072 or peg.218. EC 6.2.1.3
- Palmitate:CoA ligase (AMP-forming) (rxn00947): hexadecanoate + CoA + ATP => hexadecanoyl-CoA + diphosphate + AMP [cytoplasm]. Genes: peg.1072 or peg.218. EC 6.2.1.3
